Organism: Eragrostis curvula
Source: MapMan bin assignment (PLAZA 5.0)

Medium-chain acyl-ACP synthetase (3):
EJB05_03531 EJB05_03557 EJB05_03558

MapMan bin: Lipid metabolism > fatty acid biosynthesis > plastidial fatty acid synthase (ptFAS) system > elongation of exogenous fatty acid chains
Identifier: 5.1.4.6
Parent bin: Lipid metabolism > fatty acid biosynthesis > plastidial fatty acid synthase (ptFAS) system
Child terms with annotated genes: Lipid metabolism > fatty acid biosynthesis > plastidial fatty acid synthase (ptFAS) system > elongation of exogenous fatty acid chains > medium-chain acyl-ACP synthetase (3)
